Carbohydrate-active enzymes of one genome, by CAZy family (locus or protein name [GenBank protein]).
Glycoside Hydrolases (GH) in 13 proteins; GlycosylTransferases (GT) in 20 proteins; Polysaccharide Lyases (PL) in 1 proteins; Carbohydrate Esterases (CE) in 2 proteins; Carbohydrate-Binding Modules (CBM) in 5 proteins

GH1
  CJ017_10715 (LacG) [ATY57650.1]
  CJ017_01105 [ATY55925.1]
GH13
  CJ017_07385 [ATY57078.1]
  CJ017_02125 (TreC) [ATY56110.1]
GH32
  CJ017_09895 [ATY57509.1]
GH73
  CJ017_05070 [ATY56644.1]
  CJ017_13115 [ATY58082.1]
  CJ017_04360 [ATY56511.1]
  CJ017_11290 [ATY58216.1]
  CJ017_08685 [ATY57322.1]
GH170
  CJ017_00770 [ATY58159.1]
GHnc
  CJ017_12675 [ATY58001.1]
  CJ017_10220 [ATY57563.1]
GT2
  CJ017_01070 [ATY55918.1]
  CJ017_13255 (PgaC) [ATY58107.1]
  CJ017_03445 [ATY56337.1]
  CJ017_03110 [ATY56272.1]
GT4
  CJ017_02675 [ATY56195.1]
  CJ017_00615 [ATY55837.1]
  CJ017_02680 [ATY56196.1]
  CJ017_00465 [ATY55810.1]
  CJ017_13135 (GtfA) [ATY58086.1]
  CJ017_07135 (BshA) [ATY57033.1]
  CJ017_04975 [ATY56627.1]
GT8
  CJ017_13130 (GtfB) [ATY58085.1]
GT26
  CJ017_03090 [ATY56268.1]
GT28
  CJ017_04865 [ATY56608.1]
  CJ017_06935 [ATY56997.1]
GT51
  CJ017_07095 [ATY57027.1]
  CJ017_08455 [ATY57280.1]
  CJ017_09370 [ATY57410.1]
GT119
  CJ017_05365 [ATY56703.1]
  CJ017_10160 [ATY57552.1]
PL8
  CJ017_10795 [ATY57664.1]
CE4
  CJ017_13265 (IcaB) [ATY58109.1]
CE9
  CJ017_03430 (NagA) [ATY56334.1]
CBM50
  CJ017_00365 [ATY55790.1]
  CJ017_03715 [ATY56388.1]
  CJ017_07250 [ATY57052.1]
CBM50+CBM50
  CJ017_03240 [ATY56297.1]
CBM50+CBM50+CBM50
  CJ017_02070 [ATY56100.1]

Together, these records describe Staphylococcus argenteus XNO62.